Pathway: Propanoate metabolism - Hungateiclostridiaceae bacterium KB18
KEGG pathway ruk00640
Organism: Hungateiclostridiaceae bacterium KB18 (Prokaryotes > Bacteria > Clostridia > unclassified Oscillospiraceae)
Projected from a reference pathway through KEGG orthologs, so not all of it need apply to this organism.
Class: Metabolism > Carbohydrate metabolism

Reactions:
* 3-Oxopropanoate => Acetyl-CoA. 3-Oxopropanoate + CoA + NAD+ <=> Acetyl-CoA + CO2 + NADH + H+ (R00705, EC 1.2.1.18, 1.2.1.27). Catalysed by malonate-semialdehyde dehydrogenase (acetylating) / methylmalonate-semialdehyde dehydrogenase: A4V00_00980.
* 3-Oxopropanoate => Acetyl-CoA. 3-Oxopropanoate + CoA + NADP+ <=> Acetyl-CoA + CO2 + NADPH + H+ (R00706, EC 1.2.1.18). Catalysed by malonate-semialdehyde dehydrogenase (acetylating) / methylmalonate-semialdehyde dehydrogenase: A4V00_00980.
* Propanoyl-CoA <=> Propionyladenylate. Propionyladenylate + CoA <=> AMP + Propanoyl-CoA (R00926, EC 6.2.1.1). Catalysed by acetyl-CoA synthetase: A4V00_09210.
* Propionyladenylate <=> Propanoate. ATP + Propanoate <=> Diphosphate + Propionyladenylate (R01354, EC 6.2.1.1). Catalysed by acetyl-CoA synthetase: A4V00_09210.
* Propanoyl phosphate <=> Propanoyl-CoA. Propanoyl-CoA + Orthophosphate <=> Propanoyl phosphate + CoA (R00921, EC 2.3.1.8). Catalysed by putative phosphotransacetylase: A4V00_00820.
* Propanoate <=> Propanoyl phosphate. ATP + Propanoate <=> ADP + Propanoyl phosphate (R01353, EC 2.7.2.1). Catalysed by acetate kinase: A4V00_06255.
* Acetyl-CoA => Malonyl-CoA. ATP + Acetyl-CoA + HCO3- <=> ADP + Orthophosphate + Malonyl-CoA (R00742, EC 6.4.1.2). Catalysed by acetyl-CoA carboxylase, biotin carboxylase subunit: A4V00_08760; acetyl-CoA carboxylase carboxyl transferase subunit alpha: A4V00_08770; acetyl-CoA carboxylase carboxyl transferase subunit beta: A4V00_08765; acetyl-CoA carboxylase biotin carboxyl carrier protein: A4V00_08750.
* (S)-Methylmalonate semialdehyde => Propanoyl-CoA. (S)-Methylmalonate semialdehyde + CoA + NAD+ <=> Propanoyl-CoA + CO2 + NADH + H+ (R00935, EC 1.2.1.27). Catalysed by malonate-semialdehyde dehydrogenase (acetylating) / methylmalonate-semialdehyde dehydrogenase: A4V00_00980.
* 2-Hydroxybutanoic acid <=> 2-Oxobutanoate. 2-Hydroxybutanoic acid + NAD+ <=> 2-Oxobutanoate + NADH + H+ (R01000, EC 1.1.1.27). Catalysed by L-lactate dehydrogenase: A4V00_14455.
* Glycerone phosphate => Methylglyoxal. Glycerone phosphate <=> Methylglyoxal + Orthophosphate (R01016, EC 4.2.3.3). Catalysed by methylglyoxal synthase: A4V00_13890.
